Lipoate biosynthesis in Marinobacter nauticus ATCC 49840

Genome GCF_000284615.1 (Gammaproteobacteria); 2 of 3 orthologous groups present.

- LipA, Lipoate synthase (COG0320; EC 2.8.1.8): MARHY_RS04155 (WP_011785836.1, 348 aa)
- LipB, Lipoate-protein ligase B (COG0321; EC 2.3.1.181): MARHY_RS04020 (WP_014420669.1, 212 aa)
Not found in this genome: LplA (COG0095)
